MapMan bin: RNA biosynthesis > RNA polymerase II-dependent transcription > RNA polymerase-II phosphorylation/dephosphorylation > group-II phosphatase
Species: Glycine max
Database: MapMan bin assignment (PLAZA 5.0)
Identifier: 15.3.2.3
Parent bin: RNA biosynthesis > RNA polymerase II-dependent transcription > RNA polymerase-II phosphorylation/dephosphorylation

Genes assigned to this bin (2):
- LOC100785033 (RNA polymerase II C-terminal domain phosphatase-like 4)
- LOC100800381 (RNA polymerase II C-terminal domain phosphatase-like 4)
